Malonyl-CoA biosynthesis in Priestia aryabhattai

Class: Lipid metabolism. Proteins placed by automatic annotation (unreviewed entries).

Sub-pathway: malonyl-CoA from acetyl-CoA
Step 1 of 1: biotin carboxylase (EC 6.3.4.14). Genes: HNP21_001256 (A0A7W3N856), HNP21_003558 (A0A7W3NCJ0), HNP21_004930 (A0A7W3NF16)
  N(6)-biotinyl-L-lysyl-[protein] + hydrogencarbonate + ATP = N(6)-carboxybiotinyl-L-lysyl-[protein] + ADP + phosphate + H(+) [RHEA:13501]
Step 1 of 1: acetyl-CoA carboxytransferase (EC 2.1.3.15). Genes: accD (HNP21_003249, A0A1S2BYJ9), accA (HNP21_003250, A0A7W3NBW4), accD (HNP21_004931, A0A7W3NF42), accA (HNP21_004932, A0A7W3NF56)
  N(6)-carboxybiotinyl-L-lysyl-[protein] + acetyl-CoA = N(6)-biotinyl-L-lysyl-[protein] + malonyl-CoA [RHEA:54728]
